Pathway: Basal transcription factors - Nicotiana tomentosiformis
KEGG pathway nto03022
Organism: Nicotiana tomentosiformis (Eukaryotes > Plants > Eudicots > Nightshade family)
Projected from a reference pathway through KEGG orthologs, so not all of it need apply to this organism.
Class: Genetic Information Processing > Transcription

Genes:
  104113697: transcription initiation factor IIA large subunit-like isoform X1 [K03122]
  104116892: transcription initiation factor IIA subunit 2 [K03123]
  104093028: transcription initiation factor IIB-2 [K03124]
  104093029: transcription initiation factor IIB-2-like [K03124]
  104096691: plant-specific TFIIB-related protein 1 [K03124]
  104091905: transcription initiation factor IIB-2-like [K03124]
  104102329: TATA-box-binding protein-like [K03120]
  104109082: TATA-box-binding protein isoform X1 [K03120]
  104107483: transcription initiation factor TFIID subunit 1 isoform X1 [K03125; EC 2.3.1.48, 2.7.11.1]
  104114502: transcription initiation factor TFIID subunit 2-like isoform X1 [K03128]
  104099830: transcription initiation factor TFIID subunit 7 isoform X2 [K03132]
  104085791: transcription initiation factor TFIID subunit 8-like isoform X1 [K14649]
  104112555: transcription initiation factor TFIID subunit 8-like [K14649]
  104100284: transcription initiation factor TFIID subunit 8 [K14649]
  104109371: transcription initiation factor TFIID subunit 8 [K14649]
  104108661: transcription initiation factor TFIID subunit 10 isoform X1 [K03134]
  104116802: transcription initiation factor TFIID subunit 5 isoform X3 [K03130]
  104098278: transcription initiation factor TFIID subunit 4b isoform X2 [K03129]
  104113097: transcription initiation factor TFIID subunit 12 [K03126]
  104108711: transcription initiation factor TFIID subunit 12b-like [K03126]
  104086143: transcription initiation factor TFIID subunit 12b-like isoform X1 [K03126]
  104088438: transcription initiation factor TFIID subunit 6-like isoform X1 [K03131]
  104107742: transcription initiation factor TFIID subunit 6-like [K03131]
  104105336: transcription initiation factor TFIID subunit 9 [K03133]
  104104010: transcription initiation factor TFIID subunit 11-like [K03135]
  104090626: transcription initiation factor TFIID subunit 11 [K03135]
  104100168: transcription initiation factor TFIID subunit 13-like [K03127]
  104086949: general transcription factor IIE subunit 1 isoform X1 [K03136]
  104113925: uncharacterized protein LOC104113925 [K03137]
  104097403: transcription initiation factor IIF subunit alpha isoform X2 [K03138]
  104093005: general transcription factor IIF subunit 2 [K03139; EC 5.6.2.-]
  104103189: transcription initiation factor IIF subunit beta [K03139; EC 5.6.2.-]
  104097189: probable RNA polymerase II transcription factor B subunit 1-1 isoform X1 [K03141]
  104120729: general transcription factor IIH subunit 2 [K03142]
  104117023: RNA polymerase II transcription factor B subunit 4 [K03143]
  104092879: RNA polymerase II transcription factor B subunit 2-like isoform X1 [K03144]
  104120960: RNA polymerase II transcription factor B subunit 2-like isoform X1 [K03144]
  104118031: DNA repair helicase XPB1-like [K10843; EC 5.6.2.4]
  104087265: DNA repair helicase XPB1 [K10843; EC 5.6.2.4]
  104085185: DNA repair helicase XPB1-like [K10843; EC 5.6.2.4]
  104110078: DNA repair helicase XPD [K10844; EC 5.6.2.3]
  104086689: RNA polymerase II transcription factor B subunit 5-like [K10845]
  104088267: cyclin-dependent kinase D-3-like isoform X1 [K02202; EC 2.7.11.22, 2.7.11.23]
  104086130: uncharacterized protein LOC104086130 isoform X1 [K10842]
  104112255: cyclin-H1-1 isoform X1 [K06634]
  104100030: cyclin-H1-1-like isoform X1 [K06634]
